Organism: Helianthus annuus
Source: MapMan bin assignment (PLAZA 5.0)

Genes assigned to this bin (2):
- HanXRQChr01g0024571
- HanXRQChr14g0438921

MapMan bin: Lipid metabolism > sphingolipid biosynthesis > sphingoid long-chain base phosphate phosphatase
Identifier: 5.4.9
Parent bin: Lipid metabolism > sphingolipid biosynthesis
